# Vancomycin resistance - Bacteriovorax stolpii
KEGG pathway bsto01502
Organism: Bacteriovorax stolpii (Prokaryotes > Bacteria > Bdellovibrionota > Bacteriovorax)
Derived from the reference map by orthology, which does not show that the pathway is active here.
Class: Human Diseases > Drug resistance: antimicrobial

[Genes]
  C0V70_10490: D-alanine--D-alanine ligase [K01921; EC 6.3.2.4]
  alr (C0V70_14730): alanine racemase [K01775; EC 5.1.1.1]
  C0V70_00365: hypothetical protein [K01929; EC 6.3.2.10]
  C0V70_00370: phospho-N-acetylmuramoyl-pentapeptide-transferase [K01000; EC 2.7.8.13]
  C0V70_16085: hypothetical protein [K02563; EC 2.4.1.227]
